L-methionine biosynthesis II (plants) in Laminaria digitata
Subsystem of phaeogem Laminaria digitata MALE, a genome-scale metabolic model of Laminaria digitata. It holds 5 reactions and 48 genes.

1. 5-methyltetrahydropteroyltri-L-glutamate:L-homocysteine S-methyltransferase
   5-methyltetrahydropteroyl tri-L-glutamate + L-homocysteine => tetrahydropteroyl tri-L-glutamate + L-methionine  (cytosol)
   Genes: (L_digitata_M_contig36006_1_1 and L_digitata_M_contig75028_1_1) or (L_digitata_M_contig13318_1_1 and L_digitata_M_contig67055_1_1 and L_digitata_M_contig78254_1_1 and L_digitata_M_contig38373_1_1 and L_digitata_M_contig53732_3_1 and L_digitata_M_contig66957_1_1 and L_digitata_M_contig83957_1_1 and L_digitata_M_contig53732_1_1) or (L_digitata_M_contig75028_1_1) or (L_digitata_M_contig76756_2_1 and L_digitata_M_contig88227_1_1) or (L_digitata_M_contig75229_1_1) or (L_digitata_M_contig153178_2_1) or (L_digitata_M_contig148213_2_1)

2. ATP:L-homoserine O-phosphotransferase
   L-homoserine + ATP => O-phospho-L-homoserine + ADP + H+  (cytosol)
   Genes: (L_digitata_M_contig34485_1_1) or (L_digitata_M_contig73437_1_1 and L_digitata_M_contig89911_1_1 and L_digitata_M_contig106796_1_1 and L_digitata_M_contig103282_2_1 and L_digitata_M_contig127009_1_1 and L_digitata_M_contig126115_1_1 and L_digitata_M_contig47284_1_1) or (L_digitata_M_contig34485_1_1 and L_digitata_M_contig22391_1_1) or (L_digitata_M_contig106796_1_1) or (L_digitata_M_contig9751_3_2) or (L_digitata_M_contig114833_1_1) or (L_digitata_M_contig104825_1_1) or (L_digitata_M_contig85730_1_1) or (L_digitata_M_contig73437_1_1 and L_digitata_M_contig9751_3_2 and L_digitata_M_contig89911_1_1 and L_digitata_M_contig85730_1_1 and L_digitata_M_contig106796_1_1 and L_digitata_M_contig103282_2_1 and L_digitata_M_contig127009_1_1 and L_digitata_M_contig126115_1_1 and L_digitata_M_contig47284_1_1) or (L_digitata_M_contig73437_1_1 and L_digitata_M_contig89911_1_1 and L_digitata_M_contig103282_2_1 and L_digitata_M_contig127009_1_1 and L_digitata_M_contig126115_1_1 and L_digitata_M_contig47284_1_1) or (L_digitata_M_contig155565_2_1) or (L_digitata_M_contig153294_1_1)

3. cystathionine gamma-synthase
   O-phospho-L-homoserine + L-cysteine => L-cystathionine + phosphate  (cytosol)
   Genes: (L_digitata_M_contig135573_1_1 and L_digitata_M_contig131806_1_1 and L_digitata_M_contig87372_2_1 and L_digitata_M_contig135936_1_1 and L_digitata_M_contig42525_1_1) or (L_digitata_M_contig133143_1_1) or (L_digitata_M_contig56959_1_1) or (L_digitata_M_contig135936_1_1) or (L_digitata_M_contig58582_1_1) or (L_digitata_M_contig109433_1_1)

4. RXN-15124
   2-aminoprop-2-enoate => 2-iminopropanoate  (cytosol)

5. RXN-15127
   2-iminopropanoate + H2O => pyruvate + ammonium  (cytosol)
   Genes: (L_digitata_M_contig42033_2_1 and L_digitata_M_contig29798_1_1 and L_digitata_M_contig54719_2_1 and L_digitata_M_contig54719_1_1 and L_digitata_M_contig42033_1_1) or (L_digitata_M_contig122034_2_1) or (L_digitata_M_contig109536_3_1) or (L_digitata_M_contig149918_1_1) or (L_digitata_M_contig141478_2_1)